Riboflavin/FAD biosynthesis in Methylacidiphilum infernorum V4

Genome GCF_000019665.1 (Verrucomicrobiota); 7 of 12 orthologous groups present.

- ribA, GTP cyclohydrolase II (COG0807; EC 3.5.4.25): MINF_RS10650 (WP_012464764.1, 415 aa)
  GTP + 4 H2O = 2,5-diamino-6-hydroxy-4-(5-phosphoribosylamino)-pyrimidine + formate + 2 phosphate + 3 H(+)
- RibD1, Diaminohydroxyphosphoribosylaminopyrimidine deaminase (COG0117; EC 3.5.4.26): MINF_RS07365 (WP_238523465.1, 374 aa)
  2,5-diamino-6-hydroxy-4-(5-phosphoribosylamino)-pyrimidine + H2O + H(+) = 5-amino-6-(5-phospho-D-ribosylamino)uracil + NH4(+)
- RibD2, 5-amino-6-(5-phosphoribosylamino)uracil reductase (COG1985; EC 1.1.1.193): MINF_RS07365 (WP_238523465.1, 374 aa)
  5-amino-6-(5-phospho-D-ribitylamino)uracil + NADP(+) = 5-amino-6-(5-phospho-D-ribosylamino)uracil + NADPH + H(+)
- RibB, 3,4-dihydroxy-2-butanone 4-phosphate synthase (COG0108; EC 4.1.99.12): MINF_RS10650 (WP_012464764.1, 415 aa)
  D-ribulose 5-phosphate = (2S)-2-hydroxy-3-oxobutyl phosphate + formate + H(+)
- RibE, 6,7-dimethyl-8-ribityllumazine synthase (COG0054; EC 2.5.1.78): MINF_RS07380 (WP_012464000.1, 140 aa)
  (2S)-2-hydroxy-3-oxobutyl phosphate + 5-amino-6-(D-ribitylamino)uracil = 6,7-dimethyl-8-(1-D-ribityl)lumazine + phosphate + 2 H2O + H(+)
- RibC, Riboflavin synthase (COG0307; EC 2.5.1.9): MINF_RS10490 (WP_048810387.1, 199 aa)
  2 6,7-dimethyl-8-(1-D-ribityl)lumazine + H(+) = 5-amino-6-(D-ribitylamino)uracil + riboflavin
- RibF1, FAD synthase (COG0196; EC 2.7.7.2): MINF_RS09460 (WP_012464483.1, 334 aa)
  FMN + ATP + H(+) = FAD + diphosphate
Not found in this genome: gch3 (COG2429), ArfB (COG1402), RibCA (COG1731), RifK (COG1339), RibL (COG0615)
